L-histidine degradation into L-glutamate in Mesorhizobium atlanticum

Class: Amino-acid degradation. Proteins placed by automatic annotation (unreviewed entries).

Sub-pathway: N-formimidoyl-L-glutamate from L-histidine
Step 1 of 3: histidine ammonia-lyase (EC 4.3.1.3). Genes: hutH (DPM35_24830, A0A330GP21)
  L-histidine = trans-urocanate + NH4(+) [RHEA:21232]
Step 2 of 3: urocanate hydratase (EC 4.2.1.49). Genes: hutU (DPM35_24840, A0A330GKP4)
  4-imidazolone-5-propanoate = trans-urocanate + H2O [RHEA:13101]
Step 3 of 3: imidazolonepropionase (EC 3.5.2.7). Genes: hutI (DPM35_24825, A0A330GMS2)
  4-imidazolone-5-propanoate + H2O = N-formimidoyl-L-glutamate [RHEA:23660]
